RNA polymerase - Bergeyella porcorum
KEGG pathway bpor03020
Organism: Bergeyella porcorum (Prokaryotes > Bacteria > Bacteroidota > Bergeyella)
Derived from the reference map by orthology, which does not show that the pathway is active here.
Class: Genetic Information Processing > Transcription

[Genes]
- rpoB (BPO_0881): DNA-directed RNA polymerase subunit beta [K03043; EC 2.7.7.6]
- rpoC (BPO_0880): DNA-directed RNA polymerase subunit beta' [K03046; EC 2.7.7.6]
- rpoA (BPO_1863): DNA-directed RNA polymerase subunit alpha [K03040; EC 2.7.7.6]
